One subsystem of EMBL GEMs Altererythrobacter xiamenensis CGMCC 1 12494, a genome-scale metabolic model of Altererythrobacter xiamenensis CGMCC 1 12494: 16 reactions and 9 genes.
The model file names no subsystems; reactions are grouped by the subsystem or pathway that their identifiers have in BiGG, VMH, KEGG or MetaCyc, so a group may be only a fragment of its pathway.

1. Lysine oxygenase, EC 1.13.12.2
   L-Lysine + O2 => CO2 + H+ + H2O + 5-Aminopentanamide  (cytosol)

2. APENTAMAH, EC 3.5.1.30
   H2O + 5-Aminopentanamide => 5-Aminopentanoate + Ammonia  (cytosol)
   Genes: WP_086436081.1

3. 5-aminopentanoate:2-oxoglutarate aminotransferase, EC 2.6.1.48
   2-Oxoglutarate + 5-Aminopentanoate <=> L-Glutamate + 5-Oxopentanoate  (cytosol)

4. 2 aminoadipate transaminase, EC 2.6.1.39
   L-Glutamate + 2 Oxoadipate <=> 2-Oxoglutarate + L 2 Aminoadipate  (cytosol)

5. Glutarate-semialdehyde:NAD+ oxidoreductase, EC 1.2.1.20
   H2O + Nicotinamide adenine dinucleotide + 5-Oxopentanoate => 2 H+ + Nicotinamide adenine dinucleotide - reduced + Glutarate  (cytosol)
   Genes: WP_086437690.1 or WP_086438090.1 or WP_086438119.1

6. Glutaryl-CoA synthetase, EC 6.2.1.6
   ATP + Coenzyme A + Glutarate => ADP + Phosphate + Glutaryl-CoA  (cytosol)
   Genes: WP_086436123.1

7. Glutaryl-CoA dehydrogenase (citosol), EC 1.3.99.7
   Flavin adenine dinucleotide oxidized + H+ + Glutaryl-CoA => Crotonoyl-CoA + CO2 + Flavin adenine dinucleotide reduced  (cytosol)
   Genes: WP_086438125.1

8. Lysine racemase, EC 5.1.1.9
   L-Lysine <=> D-Lysine  (cytosol)

9. D Lysinepyruvate aminotransferase
   Pyruvate + D-Lysine <=> D-Alanine + 6-Amino-2-oxohexanoate  (cytosol)

10. PPD2CSPp spontaneous cyclization reaction
   6-Amino-2-oxohexanoate <=> H2O + Delta1-Piperideine-2-carboxylate  (cytosol)

11. L PipecolateNADP 2 oxidoreductase, EC 1.5.1.21
   H+ + Nicotinamide adenine dinucleotide phosphate - reduced + Delta1-Piperideine-2-carboxylate => Nicotinamide adenine dinucleotide phosphate + L-Pipecolate  (cytosol)

12. L Pipecolateoxygen 1 6 oxidoreductase, EC 1.5.3.7
   O2 + L-Pipecolate => H+ + Hydrogen peroxide + 2,3,4,5-Tetrahydropyridine-2-carboxylate  (cytosol)
   Genes: WP_086438336.1

13. AAPSAS, EC 1.2.1.31, 1.4.1.18
   H+ + H2O + 2,3,4,5-Tetrahydropyridine-2-carboxylate <=> L 2 Aminoadipate 6 semialdehyde  (cytosol)

14. L-aminoadipate-semialdehyde dehydrogenase (NADH), EC 1.2.1.31
   H2O + Nicotinamide adenine dinucleotide + L 2 Aminoadipate 6 semialdehyde => 2 H+ + Nicotinamide adenine dinucleotide - reduced + L 2 Aminoadipate  (cytosol)

15. 2 Oxoadipatelipoamde 2 oxidoreductase decarboxylating and acceptor succinylating, EC 1.2.4.2
   H+ + 2 Oxoadipate + Lipoamide => CO2 + S-Glutaryldihydrolipoamide  (cytosol)
   Genes: WP_086436125.1

16. Glutaryl CoAdihydrolipoamide S succinyltransferase, EC 2.3.1.61
   Coenzyme A + S-Glutaryldihydrolipoamide => Dihydrolipoamide + Glutaryl-CoA  (cytosol)
   Genes: WP_086436124.1

Subsystem: Lysine metabolism